O-Antigen repeat unit biosynthesis - Exiguobacterium alkaliphilum
KEGG pathway eap00542
Organism: Exiguobacterium alkaliphilum (Prokaryotes > Bacteria > Bacilli > Exiguobacterium)
Derived from the reference map by orthology, which does not show that the pathway is active here.
Class: Metabolism > Glycan biosynthesis and metabolism

Genes:
- KB235_05790: undecaprenyl/decaprenyl-phosphate alpha-N-acetylglucosaminyl 1-phosphate transferase [K02851; EC 2.7.8.33, 2.7.8.35]
